Polypeptide chain elongation in Actinocatenispora rupis

Class: Protein biosynthesis. Proteins placed by automatic annotation (unreviewed entries).

Other members. Genes: efp (Aru02nite_34020, A0A8J3JCW7)
